7-cyano-7-deazaguanine biosynthesis in Vibrio viridaestus

Class: Purine metabolism. Proteins placed by automatic annotation (unreviewed entries).

Member: 6-carboxytetrahydropterin synthase (EC 4.1.2.50). Genes: EES38_07180 (A0A3N9TKI0)
  7,8-dihydroneopterin 3'-triphosphate + H2O = 6-carboxy-5,6,7,8-tetrahydropterin + triphosphate + acetaldehyde + 2 H(+) [RHEA:27966]
Member: 7-carboxy-7-deazaguanine synthase (EC 4.3.99.3). Genes: queE (EES38_10430, A0A3N9THW3)
  6-carboxy-5,6,7,8-tetrahydropterin + H(+) = 7-carboxy-7-carbaguanine + NH4(+) [RHEA:27974]
Member: 7-cyano-7-deazaguanine synthase (EC 6.3.4.20). Genes: queC (EES38_10425, A0A3N9THK7)
  7-carboxy-7-carbaguanine + NH4(+) + 2 ATP = 7-cyano-7-carbaguanine + 2 AMP + 2 diphosphate + 2 H(+) [RHEA:27982]
